L-isoleucine biosynthesis in Geobacter anodireducens

Class: Amino-acid biosynthesis. Proteins placed by automatic annotation (unreviewed entries).

Sub-pathway: 2-oxobutanoate from L-threonine
Step 1 of 1: L-serine ammonia-lyase (EC 4.3.1.17). Genes: SE37_00290 (A0A0C1QKN3)
  L-serine = pyruvate + NH4(+) [RHEA:19169]

Sub-pathway: 2-oxobutanoate from pyruvate
Step 1 of 3: (R)-citramalate synthase (EC 2.3.3.21). Genes: SE37_05670 (A0A0C1TS41)
  pyruvate + acetyl-CoA + H2O = (3R)-citramalate + CoA + H(+) [RHEA:19045]

Sub-pathway: L-isoleucine from 2-oxobutanoate
Step 1 of 4: acetolactate synthase (EC 2.2.1.6). Genes: SE37_05075 (A0A0C1QN70), SE37_05070 (A0A0C1QV47)
  2 pyruvate + H(+) = (2S)-2-acetolactate + CO2 [RHEA:25249]
Step 2 of 4: ketol-acid reductoisomerase (NADP(+)) (EC 1.1.1.86); ketol-acid reductoisomerase [NAD(P)(+)] (EC 1.1.1.383). Genes: ilvC (SE37_05080, A0A0C1TRY2)
  (2R)-2,3-dihydroxy-3-methylbutanoate + NADP(+) = (2S)-2-acetolactate + NADPH + H(+) [RHEA:22068]
  (2R,3R)-2,3-dihydroxy-3-methylpentanoate + NADP(+) = (S)-2-ethyl-2-hydroxy-3-oxobutanoate + NADPH + H(+) [RHEA:13493]
Step 3 of 4: dihydroxy-acid dehydratase (EC 4.2.1.9). Genes: ilvD (SE37_05065, A0A0C1U2M5)
  (2R)-2,3-dihydroxy-3-methylbutanoate = 3-methyl-2-oxobutanoate + H2O [RHEA:24809]
  (2R,3R)-2,3-dihydroxy-3-methylpentanoate = (S)-3-methyl-2-oxopentanoate + H2O [RHEA:27694]
Step 4 of 4: branched-chain-amino-acid transaminase (EC 2.6.1.42). Genes: SE37_01105 (A0A0C1QSU3)
  L-valine + 2-oxoglutarate = 3-methyl-2-oxobutanoate + L-glutamate [RHEA:24813]
  L-leucine + 2-oxoglutarate = 4-methyl-2-oxopentanoate + L-glutamate [RHEA:18321]
  L-isoleucine + 2-oxoglutarate = (S)-3-methyl-2-oxopentanoate + L-glutamate [RHEA:24801]
